Citrate cycle (TCA cycle) - Candidatus Desulforudis audaxviator
KEGG pathway dau00020
Organism: Candidatus Desulforudis audaxviator (Prokaryotes > Bacteria > Clostridia > Desulforudis)
Derived from the reference map by orthology, which does not show that the pathway is active here.
Class: Metabolism > Carbohydrate metabolism

The citrate cycle (TCA cycle, Krebs cycle) is an important aerobic pathway for the final steps of the oxidation of carbohydrates and fatty acids. The cycle starts with acetyl-CoA, the activated form of acetate, derived from glycolysis and pyruvate oxidation for carbohydrates and from beta oxidation of fatty acids. The two-carbon acetyl group in acetyl-CoA is transferred to the four-carbon compound of oxaloacetate to form the six-carbon compound of citrate. In a series of reactions two carbons in citrate are oxidized to CO2 and the reaction pathway supplies NADH for use in the oxidative phosphorylation and other metabolic processes. The pathway also supplies important precursor metabolites including 2-oxoglutarate. At the end of the cycle the remaining four-carbon part is transformed back to oxaloacetate. According to the genome sequence data, many organisms seem to lack genes for the full cycle, but contain genes for specific segments.

Citrate cycle, second carbon oxidation, 2-oxoglutarate => oxaloacetate (module M00011, partly present)
(1) 2-Oxoglutarate + Enzyme N6-(lipoyl)lysine => [Dihydrolipoyllysine-residue succinyltransferase] S-succinyldihydrolipoyllysine. Reaction R00621 then R03316 or R01700. No gene is listed for this step.
(2) [Dihydrolipoyllysine-residue succinyltransferase] S-succinyldihydrolipoyllysine <=> Succinyl-CoA + Enzyme N6-(dihydrolipoyl)lysine. Reaction R02570. No gene is listed for this step.
(3) Enzyme N6-(dihydrolipoyl)lysine <=> Enzyme N6-(lipoyl)lysine. Reaction R07618. No gene is listed for this step.
- Alternative to steps 1-2: 2-Oxoglutarate <=> Succinyl-CoA. 2 Reduced ferredoxin + Succinyl-CoA + CO2 + 2 H+ <=> 2 Oxidized ferredoxin + 2-Oxoglutarate + CoA (R01197, EC 1.2.7.11, 1.2.7.3). Catalysed by 2-oxoglutarate/2-oxoacid ferredoxin oxidoreductase subunit alpha: Daud_1608, Daud_2075; 2-oxoglutarate/2-oxoacid ferredoxin oxidoreductase subunit beta: Daud_1607; 2-oxoglutarate ferredoxin oxidoreductase subunit delta: Daud_1609, Daud_2072; 2-oxoglutarate ferredoxin oxidoreductase subunit gamma: Daud_1606, Daud_2073.
(4) Succinyl-CoA <=> Succinate. Reaction R00405 or R00432 or R00727 or R10343. No gene is listed for this step.
(5) Succinate <=> Fumarate. Quinone + Succinate <=> Hydroquinone + Fumarate (R02164, EC 1.3.5.1). Catalysed by succinate dehydrogenase flavoprotein subunit: Daud_1930; succinate dehydrogenase iron-sulfur subunit: Daud_1931; succinate dehydrogenase subunit C: Daud_1929.
(6) Fumarate <=> (S)-Malate. (S)-Malate <=> Fumarate + H2O (R01082, EC 4.2.1.2). Catalysed by fumarate hydratase subunit alpha: Daud_1254, Daud_1927; fumarate hydratase subunit beta: Daud_1253, Daud_1928.
(7) (S)-Malate <=> Oxaloacetate. (S)-Malate + NAD+ <=> Oxaloacetate + NADH + H+ (R00342, EC 1.1.1.37). Catalysed by malate dehydrogenase: Daud_1121.

Further reactions
- Isocitrate <=> 2-Oxoglutarate. Isocitrate + NAD+ <=> 2-Oxoglutarate + CO2 + NADH + H+ (R00709, EC 1.1.1.41). Catalysed by isocitrate dehydrogenase (NAD+): Daud_1038.
- Pyruvate <=> Acetyl-CoA. 2 Reduced ferredoxin + Acetyl-CoA + CO2 + 2 H+ <=> 2 Oxidized ferredoxin + Pyruvate + CoA (R01196, EC 1.2.7.1, 1.2.7.11). Catalysed by pyruvate ferredoxin oxidoreductase alpha subunit: Daud_1962, Daud_1966; pyruvate ferredoxin oxidoreductase beta subunit: Daud_1961, Daud_1965; pyruvate ferredoxin oxidoreductase delta subunit: Daud_1963; pyruvate ferredoxin oxidoreductase gamma subunit: Daud_1964; 2-oxoglutarate/2-oxoacid ferredoxin oxidoreductase subunit alpha: Daud_1608, Daud_2075; 2-oxoglutarate/2-oxoacid ferredoxin oxidoreductase subunit beta: Daud_1607.
- Oxaloacetate => Phosphoenolpyruvate. ATP + Oxaloacetate <=> ADP + Phosphoenolpyruvate + CO2 (R00341, EC 4.1.1.49). Catalysed by phosphoenolpyruvate carboxykinase (ATP): Daud_1563.

Compounds on the reference map, across all species
Pyruvate; Acetyl-CoA; 2-Oxoglutarate; Oxaloacetate; Succinate; Thiamin diphosphate; Phosphoenolpyruvate; Succinyl-CoA; Fumarate; (S)-Malate; Citrate; Isocitrate; cis-Aconitate; 2-(alpha-Hydroxyethyl)thiamine diphosphate; Oxalosuccinate; 3-Carboxy-1-hydroxypropyl-ThPP; Enzyme N6-(lipoyl)lysine; Enzyme N6-(dihydrolipoyl)lysine; [Dihydrolipoyllysine-residue succinyltransferase] S-succinyldihydrolipoyllysine; [Dihydrolipoyllysine-residue acetyltransferase] S-acetyldihydrolipoyllysine

Modules complete in this genome
- Gluconeogenesis, oxaloacetate => fructose-6P (M00003)
- Pyruvate oxidation, pyruvate => acetyl-CoA (M00307)

Related pathways
- Glycolysis / Gluconeogenesis; Fatty acid biosynthesis; Oxidative phosphorylation; Arginine biosynthesis; Alanine, aspartate and glutamate metabolism; Valine, leucine and isoleucine degradation; Tyrosine metabolism; D-Amino acid metabolism; Glyoxylate and dicarboxylate metabolism
